One subsystem of EMBL GEMs Pseudooceanicola nitratireducens DSM 29619, a genome-scale metabolic model of Pseudooceanicola nitratireducens DSM 29619: 7 reactions and 8 genes.
The model file names no subsystems; reactions are grouped by the subsystem or pathway that their identifiers have in BiGG, VMH, KEGG or MetaCyc, so a group may be only a fragment of its pathway.

reaction | equation | compartment | EC | gene rule | PMID
Glycerate kinase | ATP + (R)-Glycerate -> D-Glycerate 2-phosphate + ADP + H+ | cytosol | 2.7.1.31 | WP_093446005.1 | -
Phosphoglycerate dehydrogenase | 3-Phospho-D-glycerate + NAD+ -> 3-Phosphohydroxypyruvate + H+ + NADH | cytosol | 1.1.1.95 | serA or WP_093454857.1 | -
Phosphoserine transaminase | 3-Phosphohydroxypyruvate + L-Glutamate -> 2-Oxoglutarate + O-Phospho-L-serine | cytosol | 2.6.1.52 | WP_093446054.1 | -
Phosphoserine phosphatase (L-serine) | H2O + O-Phospho-L-serine -> Phosphate + L-Serine | cytosol | 3.1.3.3 | WP_093445778.1 | -
Glycine hydroxymethyltransferase, reversible | L-Serine + 5,6,7,8-Tetrahydrofolate <-> Glycine + H2O + 5,10-Methylenetetrahydrofolate | cytosol | 2.1.2.1 | WP_093453297.1 | -
Glycine C-acetyltransferase | Acetyl-CoA + Glycine <-> L-2-Amino-3-oxobutanoate + CoA | cytosol | 2.3.1.37 | - | -
L-serine deaminase | L-Serine -> Ammonium + Pyruvate | cytosol | 4.3.1.19 | WP_093446099.1 or WP_093446941.1 | -

Subsystem: Glycine and Serine Metabolism